L-proline degradation into L-glutamate in Campylobacter armoricus

Class: Amino-acid degradation. Proteins placed by automatic annotation (unreviewed entries).

Sub-pathway: L-glutamate from L-proline
Step 2 of 2: L-glutamate gamma-semialdehyde dehydrogenase (EC 1.2.1.88). Genes: putA (CARM_0338, A0A7L5I935)
  L-glutamate 5-semialdehyde + NAD(+) + H2O = L-glutamate + NADH + 2 H(+) [RHEA:30235]
